L-methionine biosynthesis via salvage pathway in Acidianus sulfidivorans JP7

Class: Amino-acid biosynthesis. Proteins placed by automatic annotation (unreviewed entries).

Sub-pathway: S-methyl-5-thio-alpha-D-ribose 1-phosphate from S-methyl-5'-thioadenosine (phosphorylase route)
Step 1 of 1: S-methyl-5'-thioadenosine phosphorylase (EC 2.4.2.28). Genes: mtnP (DFR86_03390, A0A2U9IKZ5)
  S-methyl-5'-thioadenosine + phosphate = 5-(methylsulfanyl)-alpha-D-ribose 1-phosphate + adenine [RHEA:11852]
